A KEGG organism pathway
Organism: Umezawaea sp. Da 62-37 (Prokaryotes > Bacteria > Actinomycetota > Umezawaea)
Genes are placed on KEGG's reference pathway by orthology. The organism may not use every step.

Reaction sequence 1
1. L-Histidine <=> D-Histidine (R12313, EC 5.1.1.24). Catalysed by histidine racemase: RM788_04620.
2. D-Histidine => (2S)-2-Amino-4-{[(1R)-1-carboxy-2-(1H-imidazol-4-yl)ethyl]amino}butanoate. S-Adenosyl-L-methionine + D-Histidine <=> (2S)-2-Amino-4-{[(1R)-1-carboxy-2-(1H-imidazol-4-yl)ethyl]amino}butanoate + 5'-Methylthioadenosine (R12341, EC 2.5.1.152). Catalysed by histidine 2-aminobutanoyltransferase: RM788_04615.
3. (2S)-2-Amino-4-{[(1R)-1-carboxy-2-(1H-imidazol-4-yl)ethyl]amino}butanoate => Staphylopine. Staphylopine + NADP+ + H2O <=> (2S)-2-Amino-4-{[(1R)-1-carboxy-2-(1H-imidazol-4-yl)ethyl]amino}butanoate + Pyruvate + NADPH + H+ (R12237, EC 1.5.1.52). Catalysed by staphylopine/pseudopaline/yersinopine dehydrogenase: RM788_04610.

Further reactions
  cis-4-Hydroxy-D-proline => 1-Pyrroline-4-hydroxy-2-carboxylate. cis-4-Hydroxy-D-proline + Acceptor <=> 1-Pyrroline-4-hydroxy-2-carboxylate + Reduced acceptor (R11428, EC 1.5.99.-). Catalysed by D-hydroxyproline dehydrogenase subunit alpha: RM788_09235.
  1-Pyrroline-4-hydroxy-2-carboxylate => 2,5-Dioxopentanoate. 1-Pyrroline-4-hydroxy-2-carboxylate + H2O <=> 2,5-Dioxopentanoate + Ammonia (R02280, EC 3.5.4.22). Catalysed by 1-pyrroline-4-hydroxy-2-carboxylate deaminase: RM788_09230.
  L-Arginine <=> D-Arginine (R00567, EC 5.1.1.10). Catalysed by amino-acid racemase: RM788_51540.
  L-Alanine <=> D-Alanine (R00401, EC 5.1.1.1). Catalysed by alanine racemase: alr (RM788_21940).
  D-Alanine => D-Alanyl-D-alanine. ATP + 2 D-Alanine <=> ADP + Orthophosphate + D-Alanyl-D-alanine (R01150, EC 6.3.2.4). Catalysed by D-alanine-D-alanine ligase: RM788_17195, RM788_25080.
  L-Glutamine <=> D-Glutamine (R00579, EC 5.1.1.10). Catalysed by amino-acid racemase: RM788_51540.
  D-Glutamine => D-Glutamate. D-Glutamine + H2O <=> D-Glutamate + Ammonia (R01579, EC 3.5.1.2). Catalysed by phosphoribosylformylglycinamidine synthase subunit PurQ / glutaminase: purQ (RM788_23890).
  D-Glutamate => UDP-N-acetylmuramoyl-L-alanyl-D-glutamate. ATP + UDP-N-acetylmuramoyl-L-alanine + D-Glutamate <=> ADP + Orthophosphate + UDP-N-acetylmuramoyl-L-alanyl-D-glutamate (R02783, EC 6.3.2.9). Catalysed by UDP-N-acetylmuramoylalanine--D-glutamate ligase: murD (RM788_15900).
  N-Acetyl-D-glutamate <=> N-Acetyl-L-glutamate (R13097, EC 5.1.1.25). Catalysed by L-Ala-D/L-Glu epimerase / N-acetyl-D-glutamate racemase: RM788_43430.
  L-Glutamate <=> D-Glutamate (R00260, EC 5.1.1.3). Catalysed by glutamate racemase: murI (RM788_31685).
  L-Serine <=> D-Serine (R00589, EC 5.1.1.10). Catalysed by amino-acid racemase: RM788_51540.
  L-Ornithine <=> D-Ornithine (R00672, EC 5.1.1.10). Catalysed by amino-acid racemase: RM788_51540.
  D-Phenylalanine => Phenylpyruvate. D-Phenylalanine + H2O + Quinone <=> Phenylpyruvate + Ammonia + Hydroquinone (R01374, EC 1.4.5.1). Catalysed by D-amino-acid dehydrogenase: RM788_44845.
  L-Cysteine <=> D-Cysteine (R00903, EC 5.1.1.10). Catalysed by amino-acid racemase: RM788_51540.
  L-Proline <=> D-Proline (R01255, EC 5.1.1.4). Catalysed by proline racemase: RM788_09225, RM788_47310.
  LL-2,6-Diaminoheptanedioate <=> meso-2,6-Diaminoheptanedioate (R02735, EC 5.1.1.7). Catalysed by diaminopimelate epimerase: dapF (RM788_36360).
  meso-2,6-Diaminoheptanedioate => L-Lysine. meso-2,6-Diaminoheptanedioate <=> L-Lysine + CO2 (R00451, EC 4.1.1.20). Catalysed by diaminopimelate decarboxylase: lysA (RM788_18305), RM788_40990, RM788_44480, RM788_45770.
  L-Lysine <=> D-Lysine (R00460, EC 5.1.1.10). Catalysed by amino-acid racemase: RM788_51540.
  Pseudopaline + NADP+ + H2O <=> N-[(3S)-3-Amino-3-carboxypropyl]-L-histidine + 2-Oxoglutarate + NADPH + H+ (R13703). Catalysed by staphylopine/pseudopaline/yersinopine dehydrogenase: RM788_04610.

This pathway is D-Amino acid metabolism - Umezawaea sp. Da 62-37.
KEGG pathway ume00470
Class: Metabolism > Metabolism of other amino acids

Modules complete in this genome
  Staphylopine biosynthesis, L-histidine => staphylopine (M00949)
